Isopentenyl diphosphate biosynthesis via DXP pathway in Rubellimicrobium thermophilum DSM 16684

Class: Isoprenoid biosynthesis. Proteins placed by automatic annotation (unreviewed entries).

Sub-pathway: isopentenyl diphosphate from 1-deoxy-D-xylulose 5-phosphate
Step 1 of 6: 1-deoxy-D-xylulose-5-phosphate reductoisomerase (EC 1.1.1.267). Genes: dxr (ruthe_00898, S9S7G0)
  2-C-methyl-D-erythritol 4-phosphate + NADP(+) = 1-deoxy-D-xylulose 5-phosphate + NADPH + H(+) [RHEA:13717]
Step 3 of 6: 4-(cytidine 5'-diphospho)-2-C-methyl-D-erythritol kinase (EC 2.7.1.148). Genes: ispE (ruthe_02408, S9QX97)
  4-CDP-2-C-methyl-D-erythritol + ATP = 4-CDP-2-C-methyl-D-erythritol 2-phosphate + ADP + H(+) [RHEA:18437]
Step 4 of 6: 2-C-methyl-D-erythritol 2,4-cyclodiphosphate synthase (EC 4.6.1.12); 2-C-methyl-D-erythritol 4-phosphate cytidylyltransferase (EC 2.7.7.60). Genes: ispDF (ruthe_00975, S9QXT5)
  4-CDP-2-C-methyl-D-erythritol 2-phosphate = 2-C-methyl-D-erythritol 2,4-cyclic diphosphate + CMP [RHEA:23864]
  2-C-methyl-D-erythritol 4-phosphate + CTP + H(+) = 4-CDP-2-C-methyl-D-erythritol + diphosphate [RHEA:13429]
Step 5 of 6: (E)-4-hydroxy-3-methylbut-2-enyl-diphosphate synthase (flavodoxin) (EC 1.17.7.3). Genes: ispG (ruthe_01704, S9S6E7)
  (2E)-4-hydroxy-3-methylbut-2-enyl diphosphate + oxidized [flavodoxin] + H2O + 2 H(+) = 2-C-methyl-D-erythritol 2,4-cyclic diphosphate + reduced [flavodoxin] [RHEA:43604]
